# Photosynthesis > photophosphorylation > chlororespiration > NADH dehydrogenase-like (NDH) complex > assembly and maintenance > assembly factor (CRR6)

Organism: Zea mays
Source: MapMan bin assignment (MapMan store resource 537)

Genes assigned to this bin (1):
- LOC100274094 (uncharacterized LOC100274094)

Identifier: 1.1.8.1.6.5
Parent bin: Photosynthesis > photophosphorylation > chlororespiration > NADH dehydrogenase-like (NDH) complex > assembly and maintenance
